Clusters of the STRING functional association network
Organism: Dentipellis fragilis

Inositol phosphate metabolism: EVG20_g11323 (Uncharacterized protein); EVG20_g10979 (Phosphatase tensin-type domain-containing protein); EVG20_g9775 (Uncharacterized protein); EVG20_g9693 (Kinase); EVG20_g9178 (SAC domain-containing protein); EVG20_g8632 (SAC domain-containing protein); EVG20_g8218 (Inos-1-P_synth domain-containing protein); EVG20_g8084 (IPPc domain-containing protein); EVG20_g8161 (Uncharacterized protein); EVG20_g8387 (PIPK domain-containing protein); EVG20_g7538 (Myotubularin phosphatase domain-containing protein); EVG20_g6928 (Vac14_Fab1_bd domain-containing protein); EVG20_g6669 (Uncharacterized protein); EVG20_g6585 (Uncharacterized protein); EVG20_g4972 (PIPK domain-containing protein); EVG20_g5062 (BTB domain-containing protein); EVG20_g3719 (IPPc domain-containing protein); EVG20_g3926 (C2 domain-containing protein); EVG20_g3783 (SAC domain-containing protein); EVG20_g3665 (Kinase); EVG20_g3317 (SAC domain-containing protein); EVG20_g3070 (Uncharacterized protein); EVG20_g2737 (Uncharacterized protein); EVG20_g2952 (Phosphoinositide phospholipase C); EVG20_g2985 (PI3K/PI4K domain-containing protein); EVG20_g2552 (Uncharacterized protein); EVG20_g2796 (Peptidyl-prolyl cis-trans isomerase); EVG20_g2662 (Uncharacterized protein); EVG20_g1173 (Uncharacterized protein); EVG20_g937 (Phosphoinositide phospholipase C); EVG20_g1145 (Inositol-pentakisphosphate 2-kinase); EVG20_g938 (Uncharacterized protein); EVG20_g592 (CN hydrolase domain-containing protein); EVG20_g281 (IPPc domain-containing protein); EVG20_g13 (Inositol hexakisphosphate and diphosphoinositol-pentakisphosphate kina)
Phosphatidylinositol phosphate phosphatase activity, and Acetylcholine regulates insulin secretion: EVG20_g11323 (Uncharacterized protein); EVG20_g10979 (Phosphatase tensin-type domain-containing protein); EVG20_g9178 (SAC domain-containing protein); EVG20_g8084 (IPPc domain-containing protein); EVG20_g8161 (Uncharacterized protein); EVG20_g8387 (PIPK domain-containing protein); EVG20_g7538 (Myotubularin phosphatase domain-containing protein); EVG20_g6669 (Uncharacterized protein); EVG20_g5062 (BTB domain-containing protein); EVG20_g3719 (IPPc domain-containing protein); EVG20_g3926 (C2 domain-containing protein); EVG20_g3783 (SAC domain-containing protein); EVG20_g3317 (SAC domain-containing protein); EVG20_g2737 (Uncharacterized protein); EVG20_g2952 (Phosphoinositide phospholipase C); EVG20_g2985 (PI3K/PI4K domain-containing protein); EVG20_g2796 (Peptidyl-prolyl cis-trans isomerase); EVG20_g1173 (Uncharacterized protein); EVG20_g938 (Uncharacterized protein); EVG20_g592 (CN hydrolase domain-containing protein); EVG20_g281 (IPPc domain-containing protein)
Inositol phosphate metabolism: EVG20_g10979 (Phosphatase tensin-type domain-containing protein); EVG20_g9178 (SAC domain-containing protein); EVG20_g8387 (PIPK domain-containing protein); EVG20_g7538 (Myotubularin phosphatase domain-containing protein); EVG20_g5062 (BTB domain-containing protein); EVG20_g3719 (IPPc domain-containing protein); EVG20_g3926 (C2 domain-containing protein); EVG20_g3783 (SAC domain-containing protein); EVG20_g3317 (SAC domain-containing protein); EVG20_g2737 (Uncharacterized protein); EVG20_g2952 (Phosphoinositide phospholipase C); EVG20_g2985 (PI3K/PI4K domain-containing protein); EVG20_g2796 (Peptidyl-prolyl cis-trans isomerase); EVG20_g1173 (Uncharacterized protein); EVG20_g938 (Uncharacterized protein); EVG20_g592 (CN hydrolase domain-containing protein)
Synthesis of IP3 and IP4 in the cytosol, and Synthesis of PIPs at the ER membrane: EVG20_g7538 (Myotubularin phosphatase domain-containing protein); EVG20_g5062 (BTB domain-containing protein); EVG20_g3926 (C2 domain-containing protein); EVG20_g3783 (SAC domain-containing protein); EVG20_g3317 (SAC domain-containing protein); EVG20_g2737 (Uncharacterized protein); EVG20_g2952 (Phosphoinositide phospholipase C); EVG20_g2985 (PI3K/PI4K domain-containing protein); EVG20_g1173 (Uncharacterized protein); EVG20_g938 (Uncharacterized protein)
Synthesis of PIPs at the ER membrane, and SAC domain: EVG20_g5062 (BTB domain-containing protein); EVG20_g3783 (SAC domain-containing protein); EVG20_g3317 (SAC domain-containing protein); EVG20_g2737 (Uncharacterized protein); EVG20_g2985 (PI3K/PI4K domain-containing protein)
Inositol metabolic process, and Inositol polyphosphate kinase: EVG20_g9775 (Uncharacterized protein); EVG20_g9693 (Kinase); EVG20_g8218 (Inos-1-P_synth domain-containing protein); EVG20_g6585 (Uncharacterized protein); EVG20_g3665 (Kinase); EVG20_g3070 (Uncharacterized protein); EVG20_g2662 (Uncharacterized protein); EVG20_g937 (Phosphoinositide phospholipase C); EVG20_g1145 (Inositol-pentakisphosphate 2-kinase); EVG20_g13 (Inositol hexakisphosphate and diphosphoinositol-pentakisphosphate kina)
Inositol monophosphatase-like, and Synthesis of IP2, IP, and Ins in the cytosol: EVG20_g9775 (Uncharacterized protein); EVG20_g8218 (Inos-1-P_synth domain-containing protein); EVG20_g6585 (Uncharacterized protein); EVG20_g3070 (Uncharacterized protein); EVG20_g2662 (Uncharacterized protein)
Inositol phosphate biosynthetic process: EVG20_g9693 (Kinase); EVG20_g3665 (Kinase); EVG20_g937 (Phosphoinositide phospholipase C); EVG20_g1145 (Inositol-pentakisphosphate 2-kinase); EVG20_g13 (Inositol hexakisphosphate and diphosphoinositol-pentakisphosphate kina)
Mixed, incl. MAP2K and MAPK activation, and Cellular response to hypoxia: EVG20_g11681 (Uncharacterized protein); EVG20_g11138 (Uncharacterized protein); EVG20_g10332 (Kinesin motor domain-containing protein); EVG20_g9905 (Uncharacterized protein); EVG20_g9320 (Uncharacterized protein); EVG20_g6936 (Pkinase_fungal domain-containing protein); EVG20_g7009 (WD_REPEATS_REGION domain-containing protein); EVG20_g7188 (Pkinase_fungal domain-containing protein); EVG20_g6226 (G-patch domain-containing protein); EVG20_g6468 (Pkinase_fungal domain-containing protein); EVG20_g6183 (Pkinase_fungal domain-containing protein); EVG20_g2761 (WD_REPEATS_REGION domain-containing protein); EVG20_g818 (Uncharacterized protein); EVG20_g553 (Uncharacterized protein); EVG20_g123 (Uncharacterized protein); EVG20_g449 (Uncharacterized protein)
Mixed, incl. Kinesin motor domain, conserved site, and Tyrosine-protein kinase, active site: EVG20_g11138 (Uncharacterized protein); EVG20_g10332 (Kinesin motor domain-containing protein); EVG20_g9905 (Uncharacterized protein); EVG20_g7188 (Pkinase_fungal domain-containing protein); EVG20_g6468 (Pkinase_fungal domain-containing protein)
Mixed, incl. Lipopolysaccharide kinase (Kdo/WaaP) family, and MAP2K and MAPK activation: EVG20_g7009 (WD_REPEATS_REGION domain-containing protein); EVG20_g6226 (G-patch domain-containing protein); EVG20_g2761 (WD_REPEATS_REGION domain-containing protein); EVG20_g818 (Uncharacterized protein); EVG20_g123 (Uncharacterized protein); EVG20_g449 (Uncharacterized protein)
Mixed, incl. Zinc influx into cells by the SLC39 gene family, and Synthesis of Prostaglandins (PG) and Thromboxanes (TX): EVG20_g11510 (Protein kinase domain-containing protein); EVG20_g10806 (Uncharacterized protein); EVG20_g10329 (Uncharacterized protein); EVG20_g9464 (Uncharacterized protein); EVG20_g9631 (Protein kinase domain-containing protein); EVG20_g9212 (Uncharacterized protein); EVG20_g9170 (Protein kinase domain-containing protein); EVG20_g9131 (Uncharacterized protein); EVG20_g8565 (Uncharacterized protein); EVG20_g8316 (Uncharacterized protein); EVG20_g7725 (RING-type domain-containing protein); EVG20_g7074 (Protein kinase domain-containing protein); EVG20_g6753 (Protein kinase domain-containing protein); EVG20_g6410 (Uncharacterized protein); EVG20_g6217 (Uncharacterized protein); EVG20_g6751 (Uncharacterized protein); EVG20_g6057 (Carboxypeptidase); EVG20_g5868 (Uncharacterized protein); EVG20_g5827 (Protein kinase domain-containing protein); EVG20_g5306 (Uncharacterized protein); EVG20_g4532 (Uncharacterized protein); EVG20_g4411 (Uncharacterized protein); EVG20_g4243 (Protein kinase domain-containing protein); EVG20_g3779 (Uncharacterized protein); EVG20_g3638 (Uncharacterized protein); EVG20_g2052 (Uncharacterized protein); EVG20_g2759 (Uncharacterized protein); EVG20_g1316 (Uncharacterized protein); EVG20_g883 (Protein kinase domain-containing protein); EVG20_g1973 (Uncharacterized protein); EVG20_g1519 (Uncharacterized protein); MDM10 (Mitochondrial distribution and morphology protein 10); EVG20_g23 (Uncharacterized protein); MDM34 (Mitochondrial distribution and morphology protein 34); EVG20_g887 (Protein kinase domain-containing protein); EVG20_g193 (Protein kinase domain-containing protein); EVG20_g318 (Protein kinase domain-containing protein); EVG20_g632 (F-box domain-containing protein); MMM1 (Maintenance of mitochondrial morphology protein 1)
Mixed, incl. ERMES complex, and Protein kinase, ATP binding site: EVG20_g11510 (Protein kinase domain-containing protein); EVG20_g10806 (Uncharacterized protein); EVG20_g10329 (Uncharacterized protein); EVG20_g9631 (Protein kinase domain-containing protein); EVG20_g9170 (Protein kinase domain-containing protein); EVG20_g8316 (Uncharacterized protein); EVG20_g7725 (RING-type domain-containing protein); EVG20_g7074 (Protein kinase domain-containing protein); EVG20_g6753 (Protein kinase domain-containing protein); EVG20_g6217 (Uncharacterized protein); EVG20_g6751 (Uncharacterized protein); EVG20_g6057 (Carboxypeptidase); EVG20_g5868 (Uncharacterized protein); EVG20_g5827 (Protein kinase domain-containing protein); EVG20_g5306 (Uncharacterized protein); EVG20_g4532 (Uncharacterized protein); EVG20_g4411 (Uncharacterized protein); EVG20_g4243 (Protein kinase domain-containing protein); EVG20_g3779 (Uncharacterized protein); EVG20_g3638 (Uncharacterized protein); EVG20_g2052 (Uncharacterized protein); EVG20_g883 (Protein kinase domain-containing protein); EVG20_g1519 (Uncharacterized protein); MDM10 (Mitochondrial distribution and morphology protein 10); EVG20_g23 (Uncharacterized protein); MDM34 (Mitochondrial distribution and morphology protein 34); EVG20_g887 (Protein kinase domain-containing protein); EVG20_g193 (Protein kinase domain-containing protein); EVG20_g318 (Protein kinase domain-containing protein); EVG20_g632 (F-box domain-containing protein); MMM1 (Maintenance of mitochondrial morphology protein 1)
Mixed, incl. ERMES complex, and Protein kinase, ATP binding site: EVG20_g11510 (Protein kinase domain-containing protein); EVG20_g10806 (Uncharacterized protein); EVG20_g10329 (Uncharacterized protein); EVG20_g9631 (Protein kinase domain-containing protein); EVG20_g9170 (Protein kinase domain-containing protein); EVG20_g8316 (Uncharacterized protein); EVG20_g7725 (RING-type domain-containing protein); EVG20_g7074 (Protein kinase domain-containing protein); EVG20_g6753 (Protein kinase domain-containing protein); EVG20_g6217 (Uncharacterized protein); EVG20_g6057 (Carboxypeptidase); EVG20_g5868 (Uncharacterized protein); EVG20_g5827 (Protein kinase domain-containing protein); EVG20_g5306 (Uncharacterized protein); EVG20_g4532 (Uncharacterized protein); EVG20_g4411 (Uncharacterized protein); EVG20_g4243 (Protein kinase domain-containing protein); EVG20_g3779 (Uncharacterized protein); EVG20_g3638 (Uncharacterized protein); EVG20_g883 (Protein kinase domain-containing protein); MDM10 (Mitochondrial distribution and morphology protein 10); MDM34 (Mitochondrial distribution and morphology protein 34); EVG20_g887 (Protein kinase domain-containing protein); EVG20_g193 (Protein kinase domain-containing protein); EVG20_g318 (Protein kinase domain-containing protein); MMM1 (Maintenance of mitochondrial morphology protein 1)
Mixed, incl. ERMES complex, and Zinc influx into cells by the SLC39 gene family: EVG20_g9631 (Protein kinase domain-containing protein); EVG20_g9170 (Protein kinase domain-containing protein); EVG20_g8316 (Uncharacterized protein); EVG20_g7074 (Protein kinase domain-containing protein); EVG20_g6753 (Protein kinase domain-containing protein); EVG20_g6217 (Uncharacterized protein); EVG20_g6057 (Carboxypeptidase); EVG20_g5868 (Uncharacterized protein); EVG20_g5827 (Protein kinase domain-containing protein); EVG20_g5306 (Uncharacterized protein); EVG20_g4411 (Uncharacterized protein); EVG20_g3779 (Uncharacterized protein); EVG20_g3638 (Uncharacterized protein); EVG20_g883 (Protein kinase domain-containing protein); MDM10 (Mitochondrial distribution and morphology protein 10); MDM34 (Mitochondrial distribution and morphology protein 34); EVG20_g887 (Protein kinase domain-containing protein); EVG20_g193 (Protein kinase domain-containing protein); EVG20_g318 (Protein kinase domain-containing protein); MMM1 (Maintenance of mitochondrial morphology protein 1)
Mixed, incl. ERMES complex, and Zinc influx into cells by the SLC39 gene family: EVG20_g9170 (Protein kinase domain-containing protein); EVG20_g8316 (Uncharacterized protein); EVG20_g6217 (Uncharacterized protein); EVG20_g5868 (Uncharacterized protein); EVG20_g5827 (Protein kinase domain-containing protein); EVG20_g5306 (Uncharacterized protein); EVG20_g3779 (Uncharacterized protein); MDM10 (Mitochondrial distribution and morphology protein 10); MDM34 (Mitochondrial distribution and morphology protein 34); EVG20_g318 (Protein kinase domain-containing protein); MMM1 (Maintenance of mitochondrial morphology protein 1)
ERMES complex, and Mitochondrion inheritance: EVG20_g6217 (Uncharacterized protein); EVG20_g5868 (Uncharacterized protein); MDM10 (Mitochondrial distribution and morphology protein 10); MDM34 (Mitochondrial distribution and morphology protein 34); MMM1 (Maintenance of mitochondrial morphology protein 1)
Mixed, incl. Tissue morphogenesis, and Synaptonemal complex: EVG20_g9631 (Protein kinase domain-containing protein); EVG20_g7074 (Protein kinase domain-containing protein); EVG20_g6753 (Protein kinase domain-containing protein); EVG20_g4411 (Uncharacterized protein); EVG20_g3638 (Uncharacterized protein); EVG20_g887 (Protein kinase domain-containing protein); EVG20_g193 (Protein kinase domain-containing protein)
Threonine protease: EVG20_g10976 (Proteasome subunit beta); EVG20_g9177 (Proteasome subunit beta); EVG20_g8133 (Proteasome subunit beta); EVG20_g7123 (Proteasome subunit beta); EVG20_g6833 (Proteasome subunit beta); EVG20_g5089 (Proteasome subunit beta); EVG20_g5097 (Proteasome subunit alpha type); EVG20_g4211 (Proteasome subunit alpha type); EVG20_g3641 (Proteasome subunit alpha type); EVG20_g3133 (Proteasome subunit alpha type); EVG20_g928 (Proteasome subunit alpha type); EVG20_g279 (Proteasome subunit alpha type)
Threonine protease: EVG20_g7123 (Proteasome subunit beta); EVG20_g6833 (Proteasome subunit beta); EVG20_g5089 (Proteasome subunit beta); EVG20_g4211 (Proteasome subunit alpha type); EVG20_g3641 (Proteasome subunit alpha type); EVG20_g3133 (Proteasome subunit alpha type); EVG20_g928 (Proteasome subunit alpha type)
Galactose oxidase, central domain, and Mpv17 / PMP22 family: EVG20_g6751 (Uncharacterized protein); EVG20_g2052 (Uncharacterized protein); EVG20_g1519 (Uncharacterized protein); EVG20_g23 (Uncharacterized protein); EVG20_g632 (F-box domain-containing protein)
Haem peroxidase, animal-type, and Peroxiredoxin-like 2A/B/C: EVG20_g9464 (Uncharacterized protein); EVG20_g9212 (Uncharacterized protein); EVG20_g6410 (Uncharacterized protein); EVG20_g1316 (Uncharacterized protein); EVG20_g1973 (Uncharacterized protein)
Tricarboxylic acid cycle, and Glyoxylate metabolism and glycine degradation: EVG20_g11452 (Uncharacterized protein); EVG20_g11205 (Uncharacterized protein); EVG20_g10621 (Aconitase_C domain-containing protein); EVG20_g10569 (Aspartate aminotransferase); EVG20_g10731 (Uncharacterized protein); EVG20_g10007 (Cytochrome b5 heme-binding domain-containing protein); EVG20_g9587 (Uncharacterized protein); EVG20_g9590 (DAO domain-containing protein); EVG20_g9546 (Dihydrolipoyl dehydrogenase); EVG20_g9032 (Lipoyl-binding domain-containing protein); EVG20_g8826 (Uncharacterized protein); EVG20_g8586 (Uncharacterized protein); EVG20_g7982 (Uncharacterized protein); EVG20_g7625 (Uncharacterized protein); EVG20_g7621 (Acetyltransferase component of pyruvate dehydrogenase complex); EVG20_g7076 (ATP-citrate synthase); EVG20_g6907 (Pyruvate dehydrogenase E1 component subunit alpha); EVG20_g6913 (Uncharacterized protein); EVG20_g6407 (Uncharacterized protein); EVG20_g6167 (DAO domain-containing protein); EVG20_g6533 (Malate synthase); EVG20_g6129 (Protein-serine/threonine kinase); EVG20_g6053 (Dihydrolipoamide acetyltransferase component of pyruvate dehydrogenase); EVG20_g5998 (Iso_dh domain-containing protein); EVG20_g6001 (Pyruvate dehydrogenase E1 component subunit beta); EVG20_g5033 (Succinate--CoA ligase [ADP-forming] subunit beta, mitochondrial); EVG20_g5318 (Transket_pyr domain-containing protein); EVG20_g4489 (Isochorismatase domain-containing protein); EVG20_g4608 (Glutathione reductase); EVG20_g4036 (Citrate synthase); EVG20_g3453 (Succinate dehydrogenase assembly factor 2, mitochondrial); EVG20_g3285 (Uncharacterized protein); EVG20_g3599 (Succinate dehydrogenase [ubiquinone] flavoprotein subunit, mitochondri); EVG20_g3486 (Isocitrate dehydrogenase [NAD] subunit, mitochondrial); EVG20_g3360 (Aconitase domain-containing protein); EVG20_g3083 (GFA domain-containing protein); EVG20_g3058 (Aminotran_5 domain-containing protein); EVG20_g3161 (Aminotran_1_2 domain-containing protein); EVG20_g3132 (N-acetyltransferase domain-containing protein); EVG20_g3091 (Isocitrate dehydrogenase [NADP]); EVG20_g2314 (Aconitate hydratase, mitochondrial); EVG20_g1637 (Uncharacterized protein); EVG20_g2674 (Uncharacterized protein); EVG20_g2595 (Citrate synthase); EVG20_g2739 (Transket_pyr domain-containing protein); EVG20_g2021 (Lipoyl-binding domain-containing protein); EVG20_g2367 (Succinate dehydrogenase [ubiquinone] iron-sulfur subunit, mitochondria); EVG20_g1839 (Isocitrate lyase); EVG20_g1665 (DAO domain-containing protein); EVG20_g816 (Malate dehydrogenase); EVG20_g368 (Beta_elim_lyase domain-containing protein); EVG20_g2 (Uncharacterized protein); EVG20_g967 (Citrate synthase); EVG20_g178 (2-oxoisovalerate dehydrogenase subunit alpha)
Tricarboxylic acid cycle, and acetyl-CoA biosynthetic process: EVG20_g11205 (Uncharacterized protein); EVG20_g10621 (Aconitase_C domain-containing protein); EVG20_g10569 (Aspartate aminotransferase); EVG20_g10007 (Cytochrome b5 heme-binding domain-containing protein); EVG20_g9587 (Uncharacterized protein); EVG20_g9546 (Dihydrolipoyl dehydrogenase); EVG20_g9032 (Lipoyl-binding domain-containing protein); EVG20_g7625 (Uncharacterized protein); EVG20_g7621 (Acetyltransferase component of pyruvate dehydrogenase complex); EVG20_g7076 (ATP-citrate synthase); EVG20_g6907 (Pyruvate dehydrogenase E1 component subunit alpha); EVG20_g6913 (Uncharacterized protein); EVG20_g6129 (Protein-serine/threonine kinase); EVG20_g6053 (Dihydrolipoamide acetyltransferase component of pyruvate dehydrogenase); EVG20_g5998 (Iso_dh domain-containing protein); EVG20_g6001 (Pyruvate dehydrogenase E1 component subunit beta); EVG20_g5033 (Succinate--CoA ligase [ADP-forming] subunit beta, mitochondrial); EVG20_g5318 (Transket_pyr domain-containing protein); EVG20_g4489 (Isochorismatase domain-containing protein); EVG20_g4608 (Glutathione reductase); EVG20_g4036 (Citrate synthase); EVG20_g3285 (Uncharacterized protein); EVG20_g3599 (Succinate dehydrogenase [ubiquinone] flavoprotein subunit, mitochondri); EVG20_g3486 (Isocitrate dehydrogenase [NAD] subunit, mitochondrial); EVG20_g3360 (Aconitase domain-containing protein); EVG20_g3132 (N-acetyltransferase domain-containing protein); EVG20_g3091 (Isocitrate dehydrogenase [NADP]); EVG20_g2314 (Aconitate hydratase, mitochondrial); EVG20_g2674 (Uncharacterized protein); EVG20_g2595 (Citrate synthase); EVG20_g2739 (Transket_pyr domain-containing protein); EVG20_g2021 (Lipoyl-binding domain-containing protein); EVG20_g2367 (Succinate dehydrogenase [ubiquinone] iron-sulfur subunit, mitochondria); EVG20_g816 (Malate dehydrogenase); EVG20_g2 (Uncharacterized protein); EVG20_g967 (Citrate synthase); EVG20_g178 (2-oxoisovalerate dehydrogenase subunit alpha)
Tricarboxylic acid cycle: EVG20_g11205 (Uncharacterized protein); EVG20_g10621 (Aconitase_C domain-containing protein); EVG20_g10569 (Aspartate aminotransferase); EVG20_g10007 (Cytochrome b5 heme-binding domain-containing protein); EVG20_g9587 (Uncharacterized protein); EVG20_g7625 (Uncharacterized protein); EVG20_g7076 (ATP-citrate synthase); EVG20_g6913 (Uncharacterized protein); EVG20_g5998 (Iso_dh domain-containing protein); EVG20_g4036 (Citrate synthase); EVG20_g3285 (Uncharacterized protein); EVG20_g3599 (Succinate dehydrogenase [ubiquinone] flavoprotein subunit, mitochondri); EVG20_g3486 (Isocitrate dehydrogenase [NAD] subunit, mitochondrial); EVG20_g3360 (Aconitase domain-containing protein); EVG20_g3132 (N-acetyltransferase domain-containing protein); EVG20_g3091 (Isocitrate dehydrogenase [NADP]); EVG20_g2314 (Aconitate hydratase, mitochondrial); EVG20_g2595 (Citrate synthase); EVG20_g2367 (Succinate dehydrogenase [ubiquinone] iron-sulfur subunit, mitochondria); EVG20_g816 (Malate dehydrogenase); EVG20_g2 (Uncharacterized protein); EVG20_g967 (Citrate synthase)
Tricarboxylic acid cycle, and Dicarboxylic acid catabolic process: EVG20_g11205 (Uncharacterized protein); EVG20_g10569 (Aspartate aminotransferase); EVG20_g10007 (Cytochrome b5 heme-binding domain-containing protein); EVG20_g9587 (Uncharacterized protein); EVG20_g7625 (Uncharacterized protein); EVG20_g7076 (ATP-citrate synthase); EVG20_g6913 (Uncharacterized protein); EVG20_g4036 (Citrate synthase); EVG20_g3285 (Uncharacterized protein); EVG20_g3599 (Succinate dehydrogenase [ubiquinone] flavoprotein subunit, mitochondri); EVG20_g3132 (N-acetyltransferase domain-containing protein); EVG20_g2595 (Citrate synthase); EVG20_g2367 (Succinate dehydrogenase [ubiquinone] iron-sulfur subunit, mitochondria); EVG20_g816 (Malate dehydrogenase); EVG20_g2 (Uncharacterized protein); EVG20_g967 (Citrate synthase)
Fumarate reductase complex, and Citrate synthase: EVG20_g11205 (Uncharacterized protein); EVG20_g10569 (Aspartate aminotransferase); EVG20_g9587 (Uncharacterized protein); EVG20_g7625 (Uncharacterized protein); EVG20_g7076 (ATP-citrate synthase); EVG20_g3285 (Uncharacterized protein); EVG20_g3599 (Succinate dehydrogenase [ubiquinone] flavoprotein subunit, mitochondri); EVG20_g2595 (Citrate synthase); EVG20_g2367 (Succinate dehydrogenase [ubiquinone] iron-sulfur subunit, mitochondria); EVG20_g2 (Uncharacterized protein); EVG20_g967 (Citrate synthase)
Citrate synthase, and Malate dehydrogenase, type 1: EVG20_g11205 (Uncharacterized protein); EVG20_g10569 (Aspartate aminotransferase); EVG20_g7076 (ATP-citrate synthase); EVG20_g2595 (Citrate synthase); EVG20_g967 (Citrate synthase)
Fumarate reductase complex: EVG20_g9587 (Uncharacterized protein); EVG20_g7625 (Uncharacterized protein); EVG20_g3285 (Uncharacterized protein); EVG20_g3599 (Succinate dehydrogenase [ubiquinone] flavoprotein subunit, mitochondri); EVG20_g2367 (Succinate dehydrogenase [ubiquinone] iron-sulfur subunit, mitochondria)
Aconitate hydratase activity, and Isocitrate metabolic process: EVG20_g10621 (Aconitase_C domain-containing protein); EVG20_g5998 (Iso_dh domain-containing protein); EVG20_g3486 (Isocitrate dehydrogenase [NAD] subunit, mitochondrial); EVG20_g3360 (Aconitase domain-containing protein); EVG20_g3091 (Isocitrate dehydrogenase [NADP]); EVG20_g2314 (Aconitate hydratase, mitochondrial)
Tricarboxylic acid cycle enzyme complex, and Pyruvate dehydrogenase complex: EVG20_g9546 (Dihydrolipoyl dehydrogenase); EVG20_g9032 (Lipoyl-binding domain-containing protein); EVG20_g7621 (Acetyltransferase component of pyruvate dehydrogenase complex); EVG20_g6907 (Pyruvate dehydrogenase E1 component subunit alpha); EVG20_g6129 (Protein-serine/threonine kinase); EVG20_g6053 (Dihydrolipoamide acetyltransferase component of pyruvate dehydrogenase); EVG20_g6001 (Pyruvate dehydrogenase E1 component subunit beta); EVG20_g5033 (Succinate--CoA ligase [ADP-forming] subunit beta, mitochondrial); EVG20_g5318 (Transket_pyr domain-containing protein); EVG20_g4489 (Isochorismatase domain-containing protein); EVG20_g4608 (Glutathione reductase); EVG20_g2674 (Uncharacterized protein); EVG20_g2739 (Transket_pyr domain-containing protein); EVG20_g2021 (Lipoyl-binding domain-containing protein); EVG20_g178 (2-oxoisovalerate dehydrogenase subunit alpha)
